MapMan bin: RNA processing > RNA modification > tRNA methylation > TRM11-TRM112 tRNA guanosine-methyltransferase complex
Species: Fragaria vesca
Database: MapMan bin assignment (PLAZA 5.0)
Identifier: 16.5.7.5
Parent bin: RNA processing > RNA modification > tRNA methylation
Child terms with annotated genes: RNA processing > RNA modification > tRNA methylation > TRM11-TRM112 tRNA guanosine-methyltransferase complex > component TRM11 (1); RNA processing > RNA modification > tRNA methylation > TRM11-TRM112 tRNA guanosine-methyltransferase complex > component TRM112 (1)

RNA processing > RNA modification > tRNA methylation > TRM11-TRM112 tRNA guanosine-methyltransferase complex > component TRM11 (1):
FvH4_6g05370

RNA processing > RNA modification > tRNA methylation > TRM11-TRM112 tRNA guanosine-methyltransferase complex > component TRM112 (1):
FvH4_5g37330
